Cell cycle organisation > germline development > embryogenesis > regulatory factor (GCD1)
Tarenaya hassleriana, MapMan bin assignment (PLAZA 5.0)

Identifier: 13.7.4.3
Parent bin: Cell cycle organisation > germline development > embryogenesis

Genes assigned to this bin (2):
- THA.LOC104820518
- THA.LOC104821398
